A KEGG organism pathway
Organism: Delftia tsuruhatensis (Prokaryotes > Bacteria > Betaproteobacteria > Delftia)
The steps and any description are KEGG's general ones. This genome's genes are matched to them by orthology.

Reaction sequence 1 (genes listed for only part of it)
1) Phenylacetic acid => Phenylacetyl-CoA. ATP + Phenylacetic acid + CoA <=> AMP + Diphosphate + Phenylacetyl-CoA (R02539, EC 6.2.1.30). Catalysed by phenylacetate-CoA ligase: BI380_24500, BI380_20655.
2) Phenylacetyl-CoA => 2-(1,2-Epoxy-1,2-dihydrophenyl)acetyl-CoA. Phenylacetyl-CoA + Oxygen + NADPH + H+ <=> 2-(1,2-Epoxy-1,2-dihydrophenyl)acetyl-CoA + H2O + NADP+ (R09838, EC 1.14.13.149). Catalysed by ring-1,2-phenylacetyl-CoA epoxidase subunit PaaA: BI380_20650; ring-1,2-phenylacetyl-CoA epoxidase subunit PaaB: BI380_20645; ring-1,2-phenylacetyl-CoA epoxidase subunit PaaC: BI380_20640; ring-1,2-phenylacetyl-CoA epoxidase subunit PaaD: BI380_20635; ring-1,2-phenylacetyl-CoA epoxidase subunit PaaE: BI380_20630.
3) 2-(1,2-Epoxy-1,2-dihydrophenyl)acetyl-CoA <=> 2-Oxepin-2(3H)-ylideneacetyl-CoA (R09837, EC 5.3.3.18). Catalysed by 2-(1,2-epoxy-1,2-dihydrophenyl)acetyl-CoA isomerase: BI380_22725, BI380_31595, BI380_24490, BI380_21890.
4) 2-Oxepin-2(3H)-ylideneacetyl-CoA => 3-Oxo-5,6-dehydrosuberyl-CoA semialdehyde. Reaction R09836. No gene is listed for this step.
5) 3-Oxo-5,6-dehydrosuberyl-CoA semialdehyde => 3-Oxo-5,6-dehydrosuberyl-CoA. Reaction R09820. No gene is listed for this step.
6) 3-Oxo-5,6-dehydrosuberyl-CoA => 5-Carboxy-2-pentenoyl-CoA. 3-Oxo-5,6-dehydrosuberyl-CoA + CoA <=> 5-Carboxy-2-pentenoyl-CoA + Acetyl-CoA (R09839, EC 2.3.1.223). Catalysed by 2-(1,2-epoxy-1,2-dihydrophenyl)acetyl-CoA isomerase: BI380_22725, BI380_31595, BI380_24490, BI380_21890.
7) 5-Carboxy-2-pentenoyl-CoA => (3S)-3-Hydroxyadipyl-CoA. 5-Carboxy-2-pentenoyl-CoA + H2O <=> (3S)-3-Hydroxyadipyl-CoA (R06942, EC 4.2.1.17). Catalysed by enoyl-CoA hydratase: BI380_16785.
8) (3S)-3-Hydroxyadipyl-CoA => 3-Oxoadipyl-CoA. (3S)-3-Hydroxyadipyl-CoA + NAD+ <=> 3-Oxoadipyl-CoA + NADH + H+ (R06941, EC 1.1.1.157). Catalysed by 3-hydroxybutyryl-CoA dehydrogenase: BI380_02125, BI380_25105, BI380_18620.
9) 3-Oxoadipyl-CoA => Succinyl-CoA. Reaction R00829. No gene is listed for this step.

Further reactions
trans-Cinnamate => cis-3-(3-Carboxyethenyl)-3,5-cyclohexadiene-1,2-diol. trans-Cinnamate + Oxygen + NADH + H+ <=> cis-3-(3-Carboxyethenyl)-3,5-cyclohexadiene-1,2-diol + NAD+ (R06783, EC 1.14.12.19). Catalysed by 3-phenylpropionate/trans-cinnamate dioxygenase ferredoxin reductase component: BI380_12455.
trans-3-Hydroxycinnamate => trans-2,3-Dihydroxycinnamate. trans-3-Hydroxycinnamate + Oxygen + NADH + H+ <=> trans-2,3-Dihydroxycinnamate + H2O + NAD+ (R06787, EC 1.14.13.127). Catalysed by 3-(3-hydroxy-phenyl)propionate hydroxylase: BI380_06055, BI380_24540.
2-Hydroxy-2,4-pentadienoate => 4-Hydroxy-2-oxopentanoate. 2-Hydroxy-2,4-pentadienoate + H2O <=> 4-Hydroxy-2-oxopentanoate (R02601, EC 4.2.1.80). Catalysed by 2-keto-4-pentenoate hydratase: BI380_22805.
3-(3-Hydroxyphenyl)propanoic acid => 3-(2,3-Dihydroxyphenyl)propanoate. 3-(3-Hydroxyphenyl)propanoic acid + Oxygen + NADH + H+ <=> 3-(2,3-Dihydroxyphenyl)propanoate + H2O + NAD+ (R06786, EC 1.14.13.127). Catalysed by 3-(3-hydroxy-phenyl)propionate hydroxylase: BI380_06055, BI380_24540.
Phenylpropanoate => cis-3-(Carboxy-ethyl)-3,5-cyclo-hexadiene-1,2-diol. Phenylpropanoate + Oxygen + NADH + H+ <=> cis-3-(Carboxy-ethyl)-3,5-cyclo-hexadiene-1,2-diol + NAD+ (R06782, EC 1.14.12.19). Catalysed by 3-phenylpropionate/trans-cinnamate dioxygenase ferredoxin reductase component: BI380_12455.
Phenylacetyl-CoA => Phenylacetic acid. Phenylacetyl-CoA + H2O <=> Phenylacetic acid + CoA (R09840, EC 3.1.2.-). Catalysed by acyl-CoA thioesterase: BI380_24495.
Phenylpyruvate <=> L-Phenylalanine. L-Phenylalanine + 2-Oxoglutarate <=> Phenylpyruvate + L-Glutamate (R00694, EC 2.6.1.1, 2.6.1.57, 2.6.1.9). Catalysed by aspartate aminotransferase: BI380_26205; histidinol-phosphate aminotransferase: BI380_22515, BI380_09670, BI380_27505; aromatic-amino-acid transaminase: BI380_13380, BI380_06025.
D-Phenylalanine => Phenylpyruvate. D-Phenylalanine + H2O + Quinone <=> Phenylpyruvate + Ammonia + Hydroquinone (R01374, EC 1.4.5.1). Catalysed by D-amino-acid dehydrogenase: BI380_24290, BI380_22075, BI380_01580, BI380_30920.
Phenylpyruvate => 2-Hydroxyphenylacetate. Phenylpyruvate + Oxygen <=> 2-Hydroxyphenylacetate + CO2 (R01372, EC 1.13.11.27). Catalysed by 4-hydroxyphenylpyruvate dioxygenase: BI380_31945, BI380_01405.
Phenylacetaldehyde <=> Phenylacetic acid. Phenylacetaldehyde + NAD+ + H2O <=> Phenylacetic acid + NADH + H+ (R02536, EC 1.2.1.39). Catalysed by phenylacetaldehyde dehydrogenase: BI380_02435.
2-Phenylacetamide => Phenylacetic acid. 2-Phenylacetamide + H2O <=> Phenylacetic acid + Ammonia (R02540, EC 3.5.1.4). Catalysed by amidase: BI380_28645, amiE (BI380_04405), BI380_09560.
L-Phenylalanine => L-Tyrosine. Tetrahydrobiopterin + L-Phenylalanine + Oxygen <=> Dihydrobiopterin + L-Tyrosine + H2O (R01795, EC 1.14.16.1). Catalysed by phenylalanine-4-hydroxylase: BI380_18300.

Name of this pathway: Phenylalanine metabolism - Delftia tsuruhatensis
KEGG pathway dts00360
Class: Metabolism > Amino acid metabolism
